Pathway: Starch and sucrose metabolism - Microbacterium wangchenii
KEGG pathway mwa00500
Organism: Microbacterium wangchenii (Prokaryotes > Bacteria > Actinomycetota > Microbacterium)
Genes are placed on KEGG's reference pathway by orthology. The organism may not use every step.
Class: Metabolism > Carbohydrate metabolism

[Trehalose biosynthesis, D-glucose-1P => trehalose (module M00565, partly present)]
1) D-Glucose 1-phosphate => ADP-glucose. ATP + D-Glucose 1-phosphate <=> Diphosphate + ADP-glucose (R00948, EC 2.7.7.27). Catalysed by glucose-1-phosphate adenylyltransferase: glgC (E4K62_07915).
2) ADP-glucose => Amylose. Reaction R02421. No gene is listed for this step.
3) Amylose <=> Starch (R02110, EC 2.4.1.18). Catalysed by 1,4-alpha-glucan branching enzyme: glgB (E4K62_10125).
4) Starch => Maltodextrin. Starch + n H2O <=> (n+1) Maltodextrin (R11261, EC 3.2.1.68). Catalysed by isoamylase: glgX (E4K62_02310).
5) Maltodextrin <=> 1-alpha-D-[(1->4)-alpha-D-Glucosyl](n-1)-alpha-D-glucopyranoside (R01824, EC 5.4.99.15). Catalysed by (1->4)-alpha-D-glucan 1-alpha-D-glucosylmutase: treY (E4K62_02315).
6) 1-alpha-D-[(1->4)-alpha-D-Glucosyl](n-1)-alpha-D-glucopyranoside => alpha,alpha-Trehalose. 1-alpha-D-[(1->4)-alpha-D-Glucosyl](n-1)-alpha-D-glucopyranoside + H2O <=> alpha,alpha-Trehalose + Maltodextrin (R11256, EC 3.2.1.141). Catalysed by maltooligosyltrehalose trehalohydrolase: treZ (E4K62_02320).

[Glycogen degradation, glycogen => glucose-6P (module M00855, partly present)]
1) Starch => D-Glucose 1-phosphate. Starch + Orthophosphate <=> Amylose + D-Glucose 1-phosphate (R02111, EC 2.4.1.1). Catalysed by glycogen phosphorylase: glgP (E4K62_06875); glycogen debranching enzyme: glgX (E4K62_10115).
2) D-Glucose 1-phosphate <=> D-Glucose 6-phosphate (R08639, EC 5.4.2.2). Catalysed by phosphoglucomutase: E4K62_16325.

[Further reactions]
* D-Glucose 1-phosphate => UDP-glucose. UTP + D-Glucose 1-phosphate <=> Diphosphate + UDP-glucose (R00289, EC 2.7.7.9). Catalysed by UTP--glucose-1-phosphate uridylyltransferase: galU (E4K62_12620).
* D-Glucose => D-Glucose 6-phosphate. ATP + D-Glucose <=> ADP + D-Glucose 6-phosphate (R00299, EC 2.7.1.2). Catalysed by glucokinase: E4K62_04215, E4K62_06940.
* D-Glucose 6-phosphate <=> D-Fructose 6-phosphate (R00771, EC 5.3.1.9). Catalysed by glucose-6-phosphate isomerase: E4K62_07455, E4K62_07765; glucose-6-phosphate isomerase, archaeal: E4K62_09240.
* UDP-glucose + D-Glucose 6-phosphate => alpha,alpha'-Trehalose 6-phosphate. UDP-glucose + alpha-D-Glucose 6-phosphate <=> UDP + alpha,alpha'-Trehalose 6-phosphate (R02737, EC 2.4.1.15). Catalysed by trehalose 6-phosphate synthase: otsA (E4K62_10575).
* alpha,alpha'-Trehalose 6-phosphate => alpha,alpha-Trehalose. alpha,alpha'-Trehalose 6-phosphate + H2O <=> alpha,alpha-Trehalose + Orthophosphate (R02778, EC 3.1.3.12). Catalysed by trehalose 6-phosphate phosphatase: otsB (E4K62_10570).
* D-Glucose 1-phosphate + ADP-glucose => alpha-Maltose 1-phosphate. ADP-glucose + D-Glucose 1-phosphate <=> ADP + alpha-Maltose 1-phosphate (R11530, EC 2.4.1.342). Catalysed by alpha-maltose-1-phosphate synthase: glgA (E4K62_07920).
* alpha-Maltose 1-phosphate => Amylose. alpha-Maltose 1-phosphate + Amylose(n) <=> Orthophosphate + Amylose(n+2) (R09994, EC 2.4.99.16). Catalysed by starch synthase (maltosyl-transferring): E4K62_10120.
* Cellobiose => D-Glucose. Cellobiose + H2O <=> 2 D-Glucose (R00306, EC 3.2.1.21). Catalysed by beta-glucosidase: E4K62_00610, E4K62_15055.
* Cellobiose => 6-Phospho-beta-D-glucosyl-(1,4)-D-glucose. Protein N(pi)-phospho-L-histidine + Cellobiose <=> Protein histidine + 6-Phospho-beta-D-glucosyl-(1,4)-D-glucose (R11172, EC 2.7.1.205). Catalysed by cellobiose PTS system EIIB component: E4K62_04710.
* 6-Phospho-beta-D-glucosyl-(1,4)-D-glucose => D-Glucose 6-phosphate + D-Glucose. 6-Phospho-beta-D-glucosyl-(1,4)-D-glucose + H2O <=> D-Glucose + D-Glucose 6-phosphate (R00839, EC 3.2.1.86). Catalysed by 6-phospho-beta-glucosidase: E4K62_15240.
* Cellulose => Cellodextrin. Cellulose + H2O <=> Cellulose + Cellodextrin (R11307, EC 3.2.1.4). Catalysed by endoglucanase: E4K62_02895.
* Cellodextrin => Cellobiose + D-Glucose. Cellodextrin + (n-2) H2O <=> (n-2) D-Glucose + Cellobiose (R02887, EC 3.2.1.21). Catalysed by beta-glucosidase: E4K62_00610, E4K62_15055.
* Cellodextrin <=> Cellobiose (R11308, EC 3.2.1.4). Catalysed by endoglucanase: E4K62_02895.
* Maltose => D-Glucose. Maltose + H2O <=> 2 D-Glucose (R00028, EC 3.2.1.20). Catalysed by alpha-glucosidase: E4K62_00455.
* Maltose => alpha-Maltose 1-phosphate. ATP + Maltose <=> ADP + alpha-Maltose 1-phosphate (R09945, EC 2.7.1.175). Catalysed by maltokinase: E4K62_01785, E4K62_11325.
* Sucrose => D-Glucose + D-Fructose. Sucrose + H2O <=> D-Fructose + D-Glucose (R00801, EC 3.2.1.20). Catalysed by alpha-glucosidase: E4K62_00455.
* D-Fructose => D-Fructose 6-phosphate. ATP + D-Fructose <=> ADP + D-Fructose 6-phosphate (R00760, EC 2.7.1.4). Catalysed by fructokinase: E4K62_14595.
* beta-D-Glucoside => D-Glucose. beta-D-Glucoside + H2O <=> D-Glucose + ROH (R03527, EC 3.2.1.21). Catalysed by beta-glucosidase: E4K62_00610, E4K62_15055.
